Type V secretion system in Pseudanabaena PCC 7367

Genome GCF_000317065.1 (Cyanobacteriota); 2 of 4 orthologous groups present.

- FhaC, Two-partner (type Vb) secretion system  protein, HlyB/FhaC/ShlB/HecB family (COG2831): PSE7367_RS01760 (WP_156800321.1, 717 aa), PSE7367_RS04735 (WP_015164229.1, 595 aa)
- TamB, Autotransporter translocation and assembly protein TamB (COG2911): PSE7367_RS15965 (WP_015166389.1, 1683 aa)
Not found in this genome: Hia (COG5295), EstA (COG5571)
